Siroheme biosynthesis in Deinococcus detaillensis

Class: Porphyrin-containing compound metabolism. Proteins placed by automatic annotation (unreviewed entries).

Sub-pathway: sirohydrochlorin from precorrin-2
Step 1 of 1: precorrin-2 dehydrogenase (EC 1.3.1.76). Genes: FNU79_08095 (A0A553V147)
  precorrin-2 + NAD(+) = sirohydrochlorin + NADH + 2 H(+) [RHEA:15613]
